phosphatidate biosynthesis (yeast)

Organism: Phyllostachys edulis
Source: MosobambooCyc enzyme list, placed on PMN pathways by enzyme name (computationally predicted pathway/genome database)

Identifier: PWY-7411
Pathway class: Phospholipid Biosynthesis
Linked pathways: glycerone phosphate -> glycolysis; bisoleoyl phosphatidate -> phospholipid remodeling (phosphatidate) -> diacylglycerol and triacylglycerol biosynthesis -> CDP-diacylglycerol biosynthesis I
Evidence in the reference record: experimental
References: PMID 22910056, 21275641, 9370313, 10617610, 11544256, 1499720, 19150427, 2542283, 9401016, 10049376, 20332534, 16135509, 16267052, 20016004, 8408076, 1767529, 22090344

Summary (from the reference record of this pathway):
Phosphatidate (PA) is a central metabolite for the biosynthesis of triacylglycerols and major phospholipids such as phosphatidylcholine (PC), phosphatidylethanolamine (PE), phosphatidylserine (PS) and phosphatidylinositol (PI), the latter being synthesized through the metabolization of PA via the CDP-diacylglycerol pathway (see CDP-diacylglycerol biosynthesis I) [PMID 20332534]. Phosphatidate is known to be synthesized in yeast [PMID 10049376, 9401016] and mammals [PMID 9370313] by two pathways, one pathway takes the route via sn-glycerol 3-phosphate (G3P) (see phosphatidate biosynthesis II (the glycerol-3-phosphate pathway)) and the other pathway produces phosphatidate through glycerone phosphate (DHAP) (see phosphatidate biosynthesis I (the dihydroxyacetone pathway)). 

The impact of phosphatidate on the regulation of phospholipid biosynthesis has been under investigation for some time. It could be demonstrated that the transcriptional regulation of gene expression in Saccharomyces cerevisiae is subject to the content of phosphatidate in the cell which controls the biochemistry of enzymes active in the synthesis of phospholipids [PMID 21275641]. The formation of diacylglycerol (DAG), a precursor for triacylglycerol (TAG) and phospholipid biosynthesis, is catalyzed both by the triacylglycerol lipase TGL4 [PMID 16135509] and phosphatidate phosphatase PAH1 [PMID 2542283], the former catalyzing the degradation of TAG and the latter forming DAG by dephosphorylation of phosphatidate (PA). Both enzymes are regulated in their activity through a cyclin-dependent kinase (CDK1/CDC28) which phosphorylates both enzymes resulting in the activation of TGL4 and inactivation of PAH1 indicating their control of the flux in the DAG/TAG pathway, the gateway to phospholipids synthesis [PMID 19150427, 22910056]. 

In the G3P pathway glycerone phosphate is reduced to sn-glycerol 3-phosphate which is catalyzed by the NAD-dependent glycerol-3-phosphate dehydrogenase encoded in yeast by GPD1 [PMID 1499720]. Glycerol-3-phosphate is then the substrate for the two enzymes expressing dual glycerol-3-phosphate O-acyltransferase/dihydroxyacetone phosphate acyltransferase activity, i.e. SCT1p and GPT2p [PMID 11544256] which results in the formation of an lyso-phosphatidate. In the DHAP branch the latter enzymes also catalyze the esterification of glycerone phosphate with a fatty acid forming a lyso-glycerone phosphate which is subsequently reduced by the 1-acyl dihydroxyacetone phosphate reductase encoded by AYR1 [PMID 10617610] yielding the corresponding lyso-phosphatidate. In the last step of the pathway lyso-phosphatidate undergoes another acylation which forms the key product for phospholipid biosynthesis, i.e. phosphatidate. Because of the central metabolic position of phosphatidate it is not unexpected that many of the lyso-phospholipid acyltransferases accept lyso-phosphatidate, e.g. 1-oleoyl-sn-glycerol 3-phosphate as substrate and re-esterify it to the corresponding phosphatidate molecular species, e.g. bisoleoyl phosphatidate with varying efficiency. Besides the triacylglycerol lipases TGL4p [PMID 16135509, 16267052, 20332534] and TGL5p [PMID 16135509, 20016004] which also demonstrated oleoyl-CoA:lysophosphatidate acyltransferase (LPAT) activity the major LPATs in Saccharomyces cerevisiae are SLC1p [PMID 8408076, 1767529] and LOA1p [PMID 22090344] which have both a dual location at the endoplasmatic reticulum and lipid droplets in the yeast cell.

Reaction steps:
1. glycerone phosphate + oleoyl-CoA => 1-oleoyl-2-lyso-glycerone phosphate + coenzyme A (EC 2.3.1.42; RXN-15044)
   no enzyme is linked to this step in the database
2. 1-oleoyl-2-lyso-glycerone phosphate + NADPH + H+ => 1-oleoyl-sn-glycerol 3-phosphate + NADP+ (EC 1.1.1.101; RXN-15046)
   no enzyme is linked to this step in the database
   follows step 4
3. 1-oleoyl-sn-glycerol 3-phosphate + oleoyl-CoA => bisoleoyl phosphatidate + coenzyme A (EC 2.3.1.51; RXN-15043)
   no enzyme is linked to this step in the database
   follows step 4
4. sn-glycerol 3-phosphate + oleoyl-CoA => 1-oleoyl-sn-glycerol 3-phosphate + coenzyme A (EC 2.3.1.15; RXN-15045)
   no enzyme is linked to this step in the database
   follows step 5
5. glycerone phosphate + NADH + H+ => sn-glycerol 3-phosphate + NAD+ (EC 1.1.1.8; 1.1.1.8-RXN)
   enzyme: glycerol 3-phosphate dehydrogenase, encoded by PH02Gene20435, PH02Gene28855, PH02Gene41022, PH02Gene42169, PH02Gene15145, PH02Gene42317, PH02Gene38279, PH02Gene10074, PH02Gene03865, PH02Gene50231, PH02Gene02359
   enzyme: Glycerol-3-phosphate dehydrogenase, encoded by PH02Gene41740, PH02Gene29222

Genes (13): PH02Gene20435, PH02Gene28855, PH02Gene41022, PH02Gene42169, PH02Gene15145, PH02Gene42317, PH02Gene38279, PH02Gene41740, PH02Gene10074, PH02Gene29222, PH02Gene03865, PH02Gene50231, PH02Gene02359
